Pyridoxal 5'-phosphate biosynthesis in Mycolicibacterium fluoranthenivorans

Class: Cofactor biosynthesis. Proteins placed by automatic annotation (unreviewed entries).

Member: pyridoxal 5'-phosphate synthase (glutamine hydrolyzing) (EC 4.3.3.6). Genes: pdxS (FHU31_002758, A0A7G8P739)
  aldehydo-D-ribose 5-phosphate + D-glyceraldehyde 3-phosphate + L-glutamine = pyridoxal 5'-phosphate + L-glutamate + phosphate + 3 H2O + H(+) [RHEA:31507]
Member: pyridoxal 5'-phosphate synthase (glutamine hydrolyzing) (EC 4.3.3.6); glutaminase (EC 3.5.1.2). Genes: pdxT (FHU31_002760, A0A7G8P741)
  aldehydo-D-ribose 5-phosphate + D-glyceraldehyde 3-phosphate + L-glutamine = pyridoxal 5'-phosphate + L-glutamate + phosphate + 3 H2O + H(+) [RHEA:31507]
  L-glutamine + H2O = L-glutamate + NH4(+) [RHEA:15889]
